Riboflavin biosynthesis in Saccharothrix espanaensis DSM 44229

Class: Cofactor biosynthesis. Proteins placed by automatic annotation (unreviewed entries).

Sub-pathway: 2-hydroxy-3-oxobutyl phosphate from D-ribulose 5-phosphate
Step 1 of 1: 3,4-dihydroxy-2-butanone-4-phosphate synthase (EC 4.1.99.12); GTP cyclohydrolase II (EC 3.5.4.25). Genes: ribBA (BN6_62920, K0K9Q7)
  D-ribulose 5-phosphate = (2S)-2-hydroxy-3-oxobutyl phosphate + formate + H(+) [RHEA:18457]
  GTP + 4 H2O = 2,5-diamino-6-hydroxy-4-(5-phosphoribosylamino)-pyrimidine + formate + 2 phosphate + 3 H(+) [RHEA:23704]

Sub-pathway: 5-amino-6-(D-ribitylamino)uracil from GTP
Step 1 of 4: GTP cyclohydrolase II (EC 3.5.4.25). Genes: ribA (BN6_41270, K0K3E4)
  GTP + 4 H2O = 2,5-diamino-6-hydroxy-4-(5-phosphoribosylamino)-pyrimidine + formate + 2 phosphate + 3 H(+) [RHEA:23704]
Step 2 of 4: diaminohydroxyphosphoribosylaminopyrimidine deaminase (EC 3.5.4.26); 5-amino-6-(5-phosphoribosylamino)uracil reductase (EC 1.1.1.193). Genes: ribD3 (BN6_62940, K0K5I3)
  2,5-diamino-6-hydroxy-4-(5-phosphoribosylamino)-pyrimidine + H2O + H(+) = 5-amino-6-(5-phospho-D-ribosylamino)uracil + NH4(+) [RHEA:21868]
  5-amino-6-(5-phospho-D-ribitylamino)uracil + NADP(+) = 5-amino-6-(5-phospho-D-ribosylamino)uracil + NADPH + H(+) [RHEA:17845]

Sub-pathway: riboflavin from 2-hydroxy-3-oxobutyl phosphate and 5-amino-6-(D-ribitylamino)uracil
Step 1 of 2: 6,7-dimethyl-8-ribityllumazine synthase (EC 2.5.1.78). Genes: ribH (BN6_62910, K0KA78)
  (2S)-2-hydroxy-3-oxobutyl phosphate + 5-amino-6-(D-ribitylamino)uracil = 6,7-dimethyl-8-(1-D-ribityl)lumazine + phosphate + 2 H2O + H(+) [RHEA:26152]

Not placed at a step:
Other members. Genes: ribD1 (BN6_20020, K0JYL8)
